Flagellar assembly - Streptococcus ratti
KEGG pathway srat02040
Organism: Streptococcus ratti (Prokaryotes > Bacteria > Bacilli > Streptococcus)
Derived from the reference map by orthology, which does not show that the pathway is active here.
Class: Cellular Processes > Cell motility

Genes
FY406_04370: amino acid ABC transporter substrate-binding protein [K02424]
FY406_05540: transporter substrate-binding domain-containing protein [K02424]
FY406_09540: transporter substrate-binding domain-containing protein [K02424]
rpoD (FY406_07770): RNA polymerase sigma factor RpoD [K03086]
